MapMan bin: Protein homeostasis > ubiquitin-proteasome system > ubiquitin-fold protein conjugation > Cullin-based ubiquitylation complexes
Species: Vanilla planifolia
Database: MapMan bin assignment (PLAZA 5.0)
Identifier: 19.2.2.8
Parent bin: Protein homeostasis > ubiquitin-proteasome system > ubiquitin-fold protein conjugation
Child terms with annotated genes: Protein homeostasis > ubiquitin-proteasome system > ubiquitin-fold protein conjugation > Cullin-based ubiquitylation complexes > SKP1-CUL1-FBX (SCF) E3 ubiquitin ligase complexes (63); Protein homeostasis > ubiquitin-proteasome system > ubiquitin-fold protein conjugation > Cullin-based ubiquitylation complexes > CUL3-BTB E3 ubiquitin ligase complexes (24); Protein homeostasis > ubiquitin-proteasome system > ubiquitin-fold protein conjugation > Cullin-based ubiquitylation complexes > CUL4-DDB1 E3 ubiquitin ligase complexes (16)

Protein homeostasis > ubiquitin-proteasome system > ubiquitin-fold protein conjugation > Cullin-based ubiquitylation complexes > SKP1-CUL1-FBX (SCF) E3 ubiquitin ligase complexes (63):
- HPP92_000653
- HPP92_000693
- HPP92_001028
- HPP92_001143
- HPP92_001303
- HPP92_001482
- HPP92_002064
- HPP92_003226
- HPP92_003489
- HPP92_004401
- HPP92_004523
- HPP92_004532
- HPP92_004575
- HPP92_004779
- HPP92_004864
- HPP92_005992
- HPP92_006659
- HPP92_006790
- HPP92_006793
- HPP92_006892
- HPP92_007328
- HPP92_007713
- HPP92_008299
- HPP92_008505
- HPP92_009527
- HPP92_009554
- HPP92_009775
- HPP92_010150
- HPP92_010159
- HPP92_010977
- HPP92_011215
- HPP92_012188
- HPP92_012356
- HPP92_012503
- HPP92_013420
- HPP92_013422
- HPP92_013905
- HPP92_013906
- HPP92_014080
- HPP92_014535
- HPP92_015582
- HPP92_015890
- HPP92_015894
- HPP92_016781
- HPP92_017215
- HPP92_017229
- HPP92_017256
- HPP92_018255
- HPP92_018919
- HPP92_018979
- HPP92_019777
- HPP92_020014
- HPP92_020648
- HPP92_020724
- HPP92_021059
- HPP92_022746
- HPP92_025011
- HPP92_025185
- HPP92_026284
- HPP92_026439
- HPP92_026887
- HPP92_027807
- HPP92_028711

Protein homeostasis > ubiquitin-proteasome system > ubiquitin-fold protein conjugation > Cullin-based ubiquitylation complexes > CUL3-BTB E3 ubiquitin ligase complexes (24):
HPP92_013703 HPP92_021252 HPP92_005583 HPP92_005591 HPP92_006070 HPP92_014149 HPP92_012849 HPP92_004674 HPP92_026647 HPP92_015715 HPP92_003126 HPP92_007974 HPP92_005462 HPP92_020334 HPP92_019701 HPP92_026573 HPP92_010624 HPP92_014167 HPP92_006640 HPP92_011714 HPP92_018344 HPP92_024666 HPP92_006074 HPP92_012842

Protein homeostasis > ubiquitin-proteasome system > ubiquitin-fold protein conjugation > Cullin-based ubiquitylation complexes > CUL4-DDB1 E3 ubiquitin ligase complexes (16):
HPP92_010891, HPP92_009252, HPP92_020750, HPP92_022384, HPP92_009332, HPP92_018479, HPP92_007625, HPP92_027515, HPP92_019548, HPP92_003606, HPP92_022397, HPP92_014544, HPP92_022268, HPP92_010886, HPP92_025390, HPP92_018483
